A KEGG organism pathway
Organism: Streptomyces microflavus (Prokaryotes > Bacteria > Actinomycetota > Streptomyces)
The steps and any description are KEGG's general ones. This genome's genes are matched to them by orthology.

Genes
- SFUL_5737: RNA polymerase principal sigma factor hrdB [K03086]
- SFUL_2011: RNA polymerase sigma factor [K03086]
- SFUL_5572: RNA polymerase sigma factor WhiG [K02405]

The pathway described above: Flagellar assembly - Streptomyces microflavus
KEGG pathway sfi02040
Class: Cellular Processes > Cell motility
